Pathway: Arginine and proline metabolism - Actinobacillus succinogenes
KEGG pathway asu00330
Organism: Actinobacillus succinogenes (Prokaryotes > Bacteria > other Gammaproteobacteria > Actinobacillus)
Genes are placed on KEGG's reference pathway by orthology. The organism may not use every step.
Class: Metabolism > Amino acid metabolism

Proline biosynthesis, glutamate => proline (module M00015, complete in this genome)
Step 1: L-Glutamate => L-Glutamyl 5-phosphate. ATP + L-Glutamate <=> ADP + L-Glutamyl 5-phosphate (R00239, EC 2.7.2.11). Catalysed by glutamate 5-kinase: Asuc_0717.
Step 2: L-Glutamyl 5-phosphate => L-Glutamate 5-semialdehyde. L-Glutamate 5-semialdehyde + Orthophosphate + NADP+ <=> L-Glutamyl 5-phosphate + NADPH + H+ (R03313, EC 1.2.1.41). Catalysed by glutamate-5-semialdehyde dehydrogenase: Asuc_0931.
Step 3: L-Glutamate 5-semialdehyde <=> (S)-1-Pyrroline-5-carboxylate. L-Glutamate 5-semialdehyde <=> (S)-1-Pyrroline-5-carboxylate + H2O (R03314). Non-enzymatic.
Step 4: (S)-1-Pyrroline-5-carboxylate <=> L-Proline. L-Proline + NADP+ <=> (S)-1-Pyrroline-5-carboxylate + NADPH + H+ (R01251, EC 1.5.1.2). Catalysed by pyrroline-5-carboxylate reductase: Asuc_1764.

Further reactions
N4-Acetylaminobutanal => 4-Acetamidobutanoate. N4-Acetylaminobutanal + NAD+ + H2O <=> 4-Acetamidobutanoate + NADH + H+ (R05050, EC 1.2.1.3). Catalysed by aldehyde dehydrogenase (NAD+): Asuc_1065.
(S)-1-Pyrroline-5-carboxylate <=> L-Proline. L-Proline + NAD+ <=> (S)-1-Pyrroline-5-carboxylate + NADH + H+ (R01248, EC 1.5.1.2). Catalysed by pyrroline-5-carboxylate reductase: Asuc_1764.
4-Aminobutyraldehyde => 4-Aminobutanoate. 4-Aminobutyraldehyde + NADP+ + H2O <=> 4-Aminobutanoate + NADPH + H+ (R01986, EC 1.2.1.3). Catalysed by aldehyde dehydrogenase (NAD+): Asuc_1065.
4-Aminobutyraldehyde => 4-Aminobutanoate. 4-Aminobutyraldehyde + NAD+ + H2O <=> 4-Aminobutanoate + NADH + H+ (R02549, EC 1.2.1.3). Catalysed by aldehyde dehydrogenase (NAD+): Asuc_1065.
Creatinine => N-Methylhydantoin. Creatinine + H2O <=> N-Methylhydantoin + Ammonia (R02922, EC 3.5.4.21). Catalysed by cytosine/creatinine deaminase: Asuc_1190.
L-1-Pyrroline-3-hydroxy-5-carboxylate => Hydroxyproline. Hydroxyproline + NAD+ <=> L-1-Pyrroline-3-hydroxy-5-carboxylate + NADH + H+ (R03291, EC 1.5.1.2). Catalysed by pyrroline-5-carboxylate reductase: Asuc_1764.
L-1-Pyrroline-3-hydroxy-5-carboxylate => Hydroxyproline. Hydroxyproline + NADP+ <=> L-1-Pyrroline-3-hydroxy-5-carboxylate + NADPH + H+ (R03293, EC 1.5.1.2). Catalysed by pyrroline-5-carboxylate reductase: Asuc_1764.
L-erythro-4-Hydroxyglutamate => (4R)-4-Hydroxy-2-oxoglutarate. L-erythro-4-Hydroxyglutamate + 2-Oxoglutarate <=> (4R)-4-Hydroxy-2-oxoglutarate + L-Glutamate (R05052, EC 2.6.1.1). Catalysed by aspartate aminotransferase: Asuc_1574.

Modules complete in this genome
Proline biosynthesis, glutamate => proline (M00015)
